IMP biosynthesis via salvage pathway in Methylobacterium nonmethylotrophicum

Class: Purine metabolism. Proteins placed by automatic annotation (unreviewed entries).

Sub-pathway: IMP from hypoxanthine
Step 1 of 1: hypoxanthine phosphoribosyltransferase (EC 2.4.2.8). Genes: hpt (EU555_19570, A0A4Z0NMT9)
  IMP + diphosphate = hypoxanthine + 5-phospho-alpha-D-ribose 1-diphosphate [RHEA:17973]
  GMP + diphosphate = guanine + 5-phospho-alpha-D-ribose 1-diphosphate [RHEA:25424]
